L-isoleucine biosynthesis in Peptoniphilus asaccharolyticus DSM 20463

Class: Amino-acid biosynthesis. Proteins placed by automatic annotation (unreviewed entries).

Sub-pathway: 2-oxobutanoate from L-threonine
Step 1 of 1: threonine ammonia-lyase (EC 4.3.1.19). Genes: SAMN00017477_2045 (A0A1W1VIS6)
  L-threonine = 2-oxobutanoate + NH4(+) [RHEA:22108]

Sub-pathway: L-isoleucine from 2-oxobutanoate
Step 4 of 4: branched-chain-amino-acid transaminase (EC 2.6.1.42). Genes: SAMN00017477_1585 (A0A1W1VAV2)
  L-isoleucine + 2-oxoglutarate = (S)-3-methyl-2-oxopentanoate + L-glutamate [RHEA:24801]
  L-leucine + 2-oxoglutarate = 4-methyl-2-oxopentanoate + L-glutamate [RHEA:18321]
  L-valine + 2-oxoglutarate = 3-methyl-2-oxobutanoate + L-glutamate [RHEA:24813]
